Mitochondrial fatty acid beta-oxidation in Phasianus colchicus

Class: Lipid metabolism. Proteins placed by automatic annotation (unreviewed entries).

Member: long-chain-acyl-CoA dehydrogenase (EC 1.3.8.8). Genes: ACADL (A0A669QP43)
  hexanoyl-CoA + oxidized [electron-transfer flavoprotein] + H(+) = (2E)-hexenoyl-CoA + reduced [electron-transfer flavoprotein] [RHEA:43464]
  oxidized [electron-transfer flavoprotein] + hexadecanoyl-CoA + H(+) = (2E)-hexadecenoyl-CoA + reduced [electron-transfer flavoprotein] [RHEA:43448]
  tetradecanoyl-CoA + oxidized [electron-transfer flavoprotein] + H(+) = (2E)-tetradecenoyl-CoA + reduced [electron-transfer flavoprotein] [RHEA:47316]
  dodecanoyl-CoA + oxidized [electron-transfer flavoprotein] + H(+) = (2E)-dodecenoyl-CoA + reduced [electron-transfer flavoprotein] [RHEA:47296]
  decanoyl-CoA + oxidized [electron-transfer flavoprotein] + H(+) = (2E)-decenoyl-CoA + reduced [electron-transfer flavoprotein] [RHEA:48176]
  octanoyl-CoA + oxidized [electron-transfer flavoprotein] + H(+) = (2E)-octenoyl-CoA + reduced [electron-transfer flavoprotein] [RHEA:48180]
  eicosanoyl-CoA + oxidized [electron-transfer flavoprotein] + H(+) = (2E)-eicosenoyl-CoA + reduced [electron-transfer flavoprotein] [RHEA:47236]
  a long-chain 2,3-saturated fatty acyl-CoA + oxidized [electron-transfer flavoprotein] + H(+) = a long-chain (2E)-enoyl-CoA + reduced [electron-transfer flavoprotein] [RHEA:17721]
  oxidized [electron-transfer flavoprotein] + (9Z)-octadecenoyl-CoA + H(+) = (2E,9Z)-octadecadienoyl-CoA + reduced [electron-transfer flavoprotein] [RHEA:47300]
  octadecanoyl-CoA + oxidized [electron-transfer flavoprotein] + H(+) = (2E)-octadecenoyl-CoA + reduced [electron-transfer flavoprotein] [RHEA:47240]
  docosanoyl-CoA + oxidized [electron-transfer flavoprotein] + H(+) = (2E)-docosenoyl-CoA + reduced [electron-transfer flavoprotein] [RHEA:47228]
  (5Z)-tetradecenoyl-CoA + oxidized [electron-transfer flavoprotein] + H(+) = (2E,5Z)-tetradecadienoyl-CoA + reduced [electron-transfer flavoprotein] [RHEA:47448]
  tetracosanoyl-CoA + oxidized [electron-transfer flavoprotein] + H(+) = (2E)-tetracosenoyl-CoA + reduced [electron-transfer flavoprotein] [RHEA:47232]
